Organism: Brassica rapa
Source: MapMan bin assignment (PLAZA 5.0)

Genes assigned to this bin (1):
- BraA02t08053Z

MapMan bin: Vesicle trafficking > post-Golgi trafficking > clathrin coated vesicle (CCV) machinery > TPLATE cargo co-adaptor complex > component TPLATE
Identifier: 22.3.1.7.1
Parent bin: Vesicle trafficking > post-Golgi trafficking > clathrin coated vesicle (CCV) machinery > TPLATE cargo co-adaptor complex
